Fatty acid beta-oxidation in Riemerella columbipharyngis

Class: Lipid metabolism. Proteins placed by automatic annotation (unreviewed entries).

Member: 3-hydroxyacyl-CoA dehydrogenase (EC 1.1.1.35). Genes: SAMN05421544_102193 (A0A1G6ZTN5)
  a (3S)-3-hydroxyacyl-CoA + NAD(+) = a 3-oxoacyl-CoA + NADH + H(+) [RHEA:22432]
